# Enzyme classification > EC_2 transferases > EC_2.6 transferase transferring nitrogenous group

Organism: Chara braunii
Source: MapMan bin assignment (PLAZA 5.0)

Genes assigned to this bin (4):
CBR_g40358, CBR_g41592, CBR_g51244, CBR_g8428

Identifier: 50.2.6
Parent bin: Enzyme classification > EC_2 transferases
